L-leucine biosynthesis in Salinisphaera orenii subsp. orenii MK-B5

Class: Amino-acid biosynthesis. Proteins placed by automatic annotation (unreviewed entries).

Sub-pathway: L-leucine from 3-methyl-2-oxobutanoate
Step 1 of 4: 2-isopropylmalate synthase (EC 2.3.3.13). Genes: leuA (SAOR_09490, A0A423PN79)
  3-methyl-2-oxobutanoate + acetyl-CoA + H2O = (2S)-2-isopropylmalate + CoA + H(+) [RHEA:21524]
Step 2 of 4: 3-isopropylmalate dehydratase (EC 4.2.1.33). Genes: leuC (SAOR_08545, A0A423PP54), leuD (SAOR_08555, A0A423PP81)
  (2R,3S)-3-isopropylmalate = (2S)-2-isopropylmalate [RHEA:32287]
Step 3 of 4: 3-isopropylmalate dehydrogenase (EC 1.1.1.85). Genes: leuB (SAOR_08560, A0A423PP97)
  (2R,3S)-3-isopropylmalate + NAD(+) = 4-methyl-2-oxopentanoate + CO2 + NADH [RHEA:32271]
Step 4 of 4: branched-chain-amino-acid transaminase (EC 2.6.1.42). Genes: ilvE (SAOR_03885, A0A423PUC9)
  L-valine + 2-oxoglutarate = 3-methyl-2-oxobutanoate + L-glutamate [RHEA:24813]
  L-leucine + 2-oxoglutarate = 4-methyl-2-oxopentanoate + L-glutamate [RHEA:18321]
  L-isoleucine + 2-oxoglutarate = (S)-3-methyl-2-oxopentanoate + L-glutamate [RHEA:24801]
